Organism: Paenibacillus polysaccharolyticus. Proteins placed by automatic annotation (unreviewed entries).

Sub-pathway: (S)-malate from fumarate
Step 1 of 1: fumarate hydratase (EC 4.2.1.2). Genes: fumC (SAMN05720606_12912, A0A1G5LKH9)
  (S)-malate = fumarate + H2O [RHEA:12460]

Sub-pathway: oxaloacetate from (S)-malate (quinone route)
Step 1 of 1: malate dehydrogenase (quinone) (EC 1.1.5.4). Genes: mqo (SAMN05720606_11534, A0A1G5KID2)
  (S)-malate + a quinone = a quinol + oxaloacetate [RHEA:46012]

Sub-pathway: isocitrate from oxaloacetate
Step 1 of 2: citrate synthase (unknown stereospecificity) (EC 2.3.3.16); citrate (Si)-synthase (EC 2.3.3.1). Genes: SAMN05720606_108150 (A0A1G5IAA3)
  oxaloacetate + acetyl-CoA + H2O = citrate + CoA + H(+) [RHEA:16845]
Step 2 of 2: aconitate hydratase (EC 4.2.1.3). Genes: SAMN05720606_103136 (A0A1G5E3P1)
  citrate = D-threo-isocitrate [RHEA:10336]
Step 2 of 2: aconitate hydratase (EC 4.2.1.3); 2-methylisocitrate dehydratase (EC 4.2.1.99). Genes: SAMN05720606_12442 (A0A1G5LEM3)
  citrate = D-threo-isocitrate [RHEA:10336]
  (2S,3R)-3-hydroxybutane-1,2,3-tricarboxylate = 2-methyl-cis-aconitate + H2O [RHEA:17941]

Sub-pathway: succinate from succinyl-CoA (ligase route)
Step 1 of 1: succinate--CoA ligase (ADP-forming) (EC 6.2.1.5); succinate--CoA ligase (GDP-forming) (EC 6.2.1.4). Genes: sucD (SAMN05720606_11795, A0A1G5KWT0), sucC (SAMN05720606_11796, A0A1G5KWW1)
  succinate + ATP + CoA = succinyl-CoA + ADP + phosphate [RHEA:17661]
  GTP + succinate + CoA = succinyl-CoA + GDP + phosphate [RHEA:22120]

Not placed at a step:
Other members. Genes: SAMN05720606_103138 (A0A1G5E363)

Pathway: tricarboxylic acid cycle (carbohydrate metabolism) in Paenibacillus polysaccharolyticus.
